Organism: Cardamine hirsuta
Source: MapMan bin assignment (PLAZA 5.0)

Genes assigned to this bin (7):
CARHR074850, CARHR098160, CARHR102960, CARHR119940, CARHR209030, CARHR210010, CARHR280460

MapMan bin: Protein homeostasis > ubiquitin-proteasome system > ubiquitin-fold protein deconjugation > ubiquitin deconjugation > OTU deubiquitinase activities > deubiquitinase (OTU6-12)
Identifier: 19.2.3.1.2.5
Parent bin: Protein homeostasis > ubiquitin-proteasome system > ubiquitin-fold protein deconjugation > ubiquitin deconjugation > OTU deubiquitinase activities
